Glycine, serine and threonine metabolism - Onthophagus taurus (bull-headed dung beetle)
KEGG pathway otu00260
Organism: Onthophagus taurus (bull-headed dung beetle) (Eukaryotes > Animals > Insects > Coleoptera)
The steps and any description are KEGG's general ones. This genome's genes are matched to them by orthology.
Class: Metabolism > Amino acid metabolism

Serine biosynthesis, glycerate-3P => serine (module M00020, complete in this genome)
Step 1: 3-Phospho-D-glycerate <=> 3-Phosphonooxypyruvate. 3-Phospho-D-glycerate + NAD+ <=> 3-Phosphonooxypyruvate + NADH + H+ (R01513, EC 1.1.1.95). Catalysed by D-3-phosphoglycerate dehydrogenase / 2-oxoglutarate reductase: 111417491.
Step 2: 3-Phosphonooxypyruvate <=> O-Phospho-L-serine. O-Phospho-L-serine + 2-Oxoglutarate <=> 3-Phosphonooxypyruvate + L-Glutamate (R04173, EC 2.6.1.52). Catalysed by phosphoserine aminotransferase: 111414477.
Step 3: O-Phospho-L-serine => L-Serine. O-Phospho-L-serine + H2O <=> L-Serine + Orthophosphate (R00582, EC 3.1.3.3). Catalysed by phosphoserine phosphatase: 111422142.

Cysteine biosynthesis, homocysteine + serine => cysteine (module M00338, complete in this genome)
Step 1: L-Serine + L-Homocysteine => L-Cystathionine. L-Serine + L-Homocysteine <=> L-Cystathionine + H2O (R01290, EC 4.2.1.22). Catalysed by cystathionine beta-synthase: Cbs (111416641).
Step 2: L-Cystathionine <=> L-Cysteine. L-Cystathionine + H2O <=> L-Cysteine + Ammonia + 2-Oxobutanoate (R01001, EC 4.4.1.1). Catalysed by cystathionine gamma-lyase: Cth (111413835).

Glycine cleavage system (module M00621, complete in this genome)
Step 1: Glycine + Lipoylprotein <=> [Protein]-S8-aminomethyldihydrolipoyllysine + CO2 (R03425, EC 1.4.4.2). Catalysed by glycine cleavage system P protein (glycine dehydrogenase): 111421105.
Step 2: [Protein]-S8-aminomethyldihydrolipoyllysine + Tetrahydrofolate <=> Dihydrolipoylprotein + 5,10-Methylenetetrahydrofolate + Ammonia (R04125, EC 2.1.2.10). Catalysed by glycine cleavage system T protein (aminomethyltransferase): 111419285.
Step 3: Dihydrolipoylprotein => Lipoylprotein. Dihydrolipoylprotein + NAD+ <=> Lipoylprotein + NADH + H+ (R03815, EC 1.8.1.4). Catalysed by dihydrolipoyl dehydrogenase: 111429238.
Step 4: From the substrate of step 2: Glycine + Tetrahydrofolate => Ammonia + 5,10-Methylenetetrahydrofolate. Glycine + Tetrahydrofolate + NAD+ <=> 5,10-Methylenetetrahydrofolate + Ammonia + CO2 + NADH + H+ (R01221, EC 1.4.1.27). Catalysed by glycine cleavage system P protein (glycine dehydrogenase): 111421105; dihydrolipoyl dehydrogenase: 111429238; glycine cleavage system H protein: ppl (111419196).

Further reactions
* Glycine <=> L-Serine. 5,10-Methylenetetrahydrofolate + Glycine + H2O <=> Tetrahydrofolate + L-Serine (R00945, EC 2.1.2.1). Catalysed by glycine hydroxymethyltransferase: Shmt (111426577).
* L-Serine => Pyruvate. L-Serine <=> Pyruvate + Ammonia (R00220, EC 4.3.1.19). Catalysed by threonine dehydratase: 111418731, Srr (111424485).
* Sarcosine => Glycine. Sarcosine + Tetrahydrofolate + Electron-transferring flavoprotein <=> Glycine + 5,10-Methylenetetrahydrofolate + Reduced electron-transferring flavoprotein (R00611, EC 1.5.8.3). Catalysed by sarcosine dehydrogenase: Sardh (111425006).
* Betaine aldehyde => Betaine. Betaine aldehyde + NAD+ + H2O <=> Betaine + NADH + 2 H+ (R02565, EC 1.2.1.8). Catalysed by aldehyde dehydrogenase family 7 member A1: Aldh7A1 (111413628).
* Betaine aldehyde => Betaine. Betaine aldehyde + NADP+ + H2O <=> Betaine + NADPH + 2 H+ (R02566, EC 1.2.1.8). Catalysed by aldehyde dehydrogenase family 7 member A1: Aldh7A1.
* L-Threonine <=> Glycine. L-Threonine <=> Glycine + Acetaldehyde (R00751, EC 4.1.2.48). Catalysed by threonine aldolase: 111418367.
* Glycine => Glyoxylate. Glycine + H2O + Oxygen <=> Glyoxylate + Ammonia + Hydrogen peroxide (R00366, EC 1.4.3.3). Catalysed by D-amino-acid oxidase: 111419311, 111419326.
* Glycine <=> Sarcosine. S-Adenosyl-L-methionine + Glycine <=> S-Adenosyl-L-homocysteine + Sarcosine (R00367, EC 2.1.1.20). Catalysed by glycine N-methyltransferase: Gnmt (111414017).
* Aminoacetone => Methylglyoxal. Aminoacetone + H2O + Oxygen <=> Methylglyoxal + Ammonia + Hydrogen peroxide (R02529, EC 1.4.3.4). Catalysed by monoamine oxidase: shps (111429067).
* Glycine <=> Glyoxylate. Glycine + 2-Oxoglutarate <=> Glyoxylate + L-Glutamate (R00372, EC 2.6.1.44). Catalysed by alanine-glyoxylate transaminase / (R)-3-amino-2-methylpropionate-pyruvate transaminase: 111421259; alanine-glyoxylate transaminase / serine-glyoxylate transaminase / serine-pyruvate transaminase: 111427147.
* Glycine => 5-Aminolevulinate. Succinyl-CoA + Glycine <=> 5-Aminolevulinate + CoA + CO2 (R00830, EC 2.3.1.37). Catalysed by 5-aminolevulinate synthase: Alas (111425416).
* Glycine <=> L-Allothreonine. L-Allothreonine <=> Glycine + Acetaldehyde (R06171, EC 4.1.2.48). Catalysed by threonine aldolase: 111418367.
* L-Threonine => 2-Oxobutanoate. L-Threonine <=> 2-Oxobutanoate + Ammonia (R00996, EC 4.3.1.19). Catalysed by threonine dehydratase: 111418731, Srr.
* L-Serine <=> Hydroxypyruvate. L-Serine + Pyruvate <=> Hydroxypyruvate + L-Alanine (R00585, EC 2.6.1.51). Catalysed by alanine-glyoxylate transaminase / serine-glyoxylate transaminase / serine-pyruvate transaminase: 111427147.
* L-Serine <=> Glycine. L-Serine + Glyoxylate <=> Hydroxypyruvate + Glycine (R00588, EC 2.6.1.45). Catalysed by alanine-glyoxylate transaminase / serine-glyoxylate transaminase / serine-pyruvate transaminase: 111427147.
* L-Serine => L-Cysteine. L-Serine + Hydrogen sulfide <=> L-Cysteine + H2O (R00891, EC 4.2.1.22). Catalysed by cystathionine beta-synthase: Cbs.
* D-Glycerate <=> Hydroxypyruvate. D-Glycerate + NAD+ <=> Hydroxypyruvate + NADH + H+ (R01388, EC 1.1.1.81). Catalysed by glyoxylate/hydroxypyruvate reductase: 111413587.
* D-Glycerate <=> Hydroxypyruvate. D-Glycerate + NADP+ <=> Hydroxypyruvate + NADPH + H+ (R01392, EC 1.1.1.79, 1.1.1.81). Catalysed by glyoxylate/hydroxypyruvate reductase: 111413587.
* D-Glycerate => 2-Phospho-D-glycerate. D-Glycerate + ATP <=> 2-Phospho-D-glycerate + ADP (R08572, EC 2.7.1.165). Catalysed by glycerate 2-kinase: 111424257.
* 2-Phospho-D-glycerate <=> 3-Phospho-D-glycerate (R01518, EC 5.4.2.11). Catalysed by 2,3-bisphosphoglycerate-dependent phosphoglycerate mutase: 111414109, 111425314.

Modules complete in this genome
* Serine biosynthesis, glycerate-3P => serine (M00020)
* Cysteine biosynthesis, homocysteine + serine => cysteine (M00338)
* Glycine cleavage system (M00621)
